One subsystem of Aeromonas_bestiarum_S12_bc12_testmultiplegenomes (TheMEMOLab/SalmonMicrobialGenomeAtlas_SMGA), a genome-scale metabolic model of Aeromonas bestiarum: 3 reactions and 4 genes.

1. Glucose-1-Phosphate Thymidylyltransferase, EC 2.7.7.24
   dTTP + D-Glucose 1-phosphate + H+ -> dTDP-glucose(2-) + Diphosphate  (cytosol)
   Genes: Aeromonas_bestiarum_S12_bc12__testmultiplegenomes.RAST.CDS.1378

2. DTDPglucose 4, 6-Dehydratase, EC 4.2.1.46
   dTDP-glucose(2-) -> dTDP-4-dehydro-6-deoxy-alpha-D-glucose(2-) + H2O  (cytosol)
   Genes: Aeromonas_bestiarum_S12_bc12__testmultiplegenomes.RAST.CDS.1376 or Aeromonas_bestiarum_S12_bc12__testmultiplegenomes.RAST.CDS.1352

3. UDP-4-amino-4-deoxy-L-arabinose--oxoglutarate aminotransferase
   L-glutamate + UDP-4-ketopentose <-> 2-Oxoglutarate + UDP-4-amino-4-deoxy-L-arabinose  (cytosol)
   Genes: Aeromonas_bestiarum_S12_bc12__testmultiplegenomes.RAST.CDS.3468

Genes: Aeromonas_bestiarum_S12_bc12__testmultiplegenomes.RAST.CDS.1378, Aeromonas_bestiarum_S12_bc12__testmultiplegenomes.RAST.CDS.3468, Aeromonas_bestiarum_S12_bc12__testmultiplegenomes.RAST.CDS.1376, Aeromonas_bestiarum_S12_bc12__testmultiplegenomes.RAST.CDS.1352

Subsystem: Nucleotide sugar metabolism